# Pentose and glucuronate interconversions - Vibrio tapetis subsp. tapetis
KEGG pathway vta00040
Organism: Vibrio tapetis subsp. tapetis (Prokaryotes > Bacteria > other Gammaproteobacteria > Vibrio)
Derived from the reference map by orthology, which does not show that the pathway is active here.
Class: Metabolism > Carbohydrate metabolism

Glucuronate degradation, glucuronate => pyruvate + glyceraldehyde-3P (module M00061, complete in this genome):
1. D-Glucuronate <=> D-Fructuronate (R01482, EC 5.3.1.12). Catalysed by glucuronate isomerase: uxaC (B0744).
2. D-Fructuronate <=> D-Mannonate. D-Mannonate + NAD+ <=> D-Fructuronate + NADH + H+ (R02454, EC 1.1.1.57). Catalysed by fructuronate reductase: uxuB (B0743).
3. D-Mannonate <=> 2-Dehydro-3-deoxy-D-gluconate. D-Mannonate <=> 2-Dehydro-3-deoxy-D-gluconate + H2O (R05606, EC 4.2.1.8). Catalysed by mannonate dehydratase: uxuA (B0738).
4. 2-Dehydro-3-deoxy-D-gluconate <=> 2-Dehydro-3-deoxy-6-phospho-D-gluconate. ATP + 2-Dehydro-3-deoxy-D-gluconate <=> ADP + 2-Dehydro-3-deoxy-6-phospho-D-gluconate (R01541, EC 2.7.1.45). Catalysed by 2-dehydro-3-deoxygluconokinase: kdgK (B0745).
5. 2-Dehydro-3-deoxy-6-phospho-D-gluconate <=> Pyruvate + D-Glyceraldehyde 3-phosphate. 2-Dehydro-3-deoxy-6-phospho-D-gluconate <=> D-Glyceraldehyde 3-phosphate + Pyruvate (R05605, EC 4.1.2.14). Catalysed by 2-dehydro-3-deoxyphosphogluconate aldolase / (4S)-4-hydroxy-2-oxoglutarate aldolase: eda (B0746).

Further reactions:
  D-Glucose 1-phosphate => UDP-glucose. UTP + D-Glucose 1-phosphate <=> Diphosphate + UDP-glucose (R00289, EC 2.7.7.9). Catalysed by UTP--glucose-1-phosphate uridylyltransferase: galU (A2724).
  D-Galacturonate <=> D-Tagaturonate (R01983, EC 5.3.1.12). Catalysed by glucuronate isomerase: uxaC.
  3-Dehydro-L-gulonate 6-phosphate => L-Xylulose 5-phosphate. 3-Dehydro-L-gulonate 6-phosphate + H+ <=> L-Xylulose 5-phosphate + CO2 (R07125, EC 4.1.1.85). Catalysed by 3-dehydro-L-gulonate-6-phosphate decarboxylase: sgbH (B0406).
  2,5-Dioxopentanoate => 2-Oxoglutarate. 2,5-Dioxopentanoate + NAD+ + H2O <=> 2-Oxoglutarate + NADH + H+ (R11768, EC 1.2.1.-). Catalysed by alpha-ketoglutaric semialdehyde dehydrogenase: A3315.
  D-Ribulose 5-phosphate <=> D-Xylulose 5-phosphate (R01529, EC 5.1.3.1). Catalysed by ribulose-phosphate 3-epimerase: rpe (A2960), B1048.
  D-Arabinose <=> D-Ribulose (R01577, EC 5.3.1.3). Catalysed by L-fucose/D-arabinose isomerase: fucI (A1786).
  D-Ribulose => D-Ribulose 1-phosphate. ATP + D-Ribulose <=> ADP + D-Ribulose 1-phosphate (R12695, EC 2.7.1.51). Catalysed by L-fuculokinase: fucK (A1785).
  D-Ribulose 1-phosphate <=> Glycerone phosphate + Glycolaldehyde (R12696, EC 4.1.2.17). Catalysed by L-fuculose-phosphate aldolase: fucA (A1783).
  L-Ribulose 5-phosphate <=> L-Xylulose 5-phosphate (R03244, EC 5.1.3.22). Catalysed by L-ribulose-5-phosphate 3-epimerase: sgbU (B0407).
  L-Ribulose 5-phosphate <=> D-Xylulose 5-phosphate (R05850, EC 5.1.3.4). Catalysed by L-ribulose-5-phosphate 4-epimerase: ulaF (B0404).

Compounds on the reference map, across all species:
Pyruvate; 2-Oxoglutarate; UDP-glucose; D-Glucose 1-phosphate; Glycerone phosphate; Glycerol; UDP-glucuronate; D-Xylose; D-Glucuronate; D-Ribulose 5-phosphate; 2-Dehydro-3-deoxy-D-gluconate; D-Arabinose; D-Xylulose 5-phosphate; L-Arabinose; Glycolaldehyde; D-Ribulose; D-Xylulose; L-Xylulose; D-Galacturonate; Xylitol; 2,5-Dioxopentanoate; Pectate; Ribitol; D-Lyxose; D-Xylonate; L-Ribulose; D-Mannonate; L-Arabitol; D-Tagaturonate; 3-Dehydro-L-gulonate; Pectin; CDP-ribitol; L-Gulonate; D-Altronate; D-Fructuronate; D-Ribitol 5-phosphate; L-Ribulose 5-phosphate; L-Lyxose; D-Arabitol; D-Xylonolactone; Digalacturonate; L-Glyceraldehyde; D-Xylono-1,4-lactone; beta-D-Glucuronoside; L-Xylulose 5-phosphate; 2-Dehydro-3-deoxy-D-xylonate; 5-Dehydro-4-deoxy-D-glucuronate; (4S)-4,6-Dihydroxy-2,5-dioxohexanoate; (4R,5S)-4,5,6-Trihydroxy-2,3-dioxohexanoate; D-Glucuronate 1-phosphate; L-Xylonate; L-Lyxonate; 4-(4-Deoxy-alpha-D-gluc-4-enuronosyl)-D-galacturonate; L-Xylulose 1-phosphate; 3-Dehydro-L-gulonate 6-phosphate; L-Galactonate; 2-Dehydro-3-deoxy-L-galactonate; 3,6-Anhydro-alpha-L-galactopyranose; 3,6-Anhydro-L-galactonate; D-Ribulose 1-phosphate; 4-Deoxy-L-threo-hex-4-enopyranuronate

Modules complete in this genome:
  Glucuronate degradation, glucuronate => pyruvate + glyceraldehyde-3P (M00061)

Related pathways:
  Glycolysis / Gluconeogenesis; Citrate cycle (TCA cycle); Pentose phosphate pathway; Galactose metabolism; Ascorbate and aldarate metabolism; Amino sugar and nucleotide sugar metabolism; Glycerolipid metabolism; Inositol phosphate metabolism; Riboflavin metabolism
